Organism: Citreimonas salinaria. Proteins placed by automatic annotation (unreviewed entries).

Sub-pathway: heme O from protoheme
Step 1 of 1: heme o synthase (EC 2.5.1.141). Genes: ctaB (SAMN05444340_11758, A0A1H3MIY5)
  heme b + (2E,6E)-farnesyl diphosphate + H2O = Fe(II)-heme o + diphosphate [RHEA:28070]

Pathway: heme O biosynthesis (porphyrin-containing compound metabolism) in Citreimonas salinaria.
